A KEGG organism pathway
Organism: Aerococcus mictus (Prokaryotes > Bacteria > Bacilli > Aerococcus)
Derived from the reference map by orthology, which does not show that the pathway is active here.
Only part of this genome's gene assignments is listed here.

[Reaction sequence 1]
1) Pyruvate + Thiamin diphosphate => 2-(alpha-Hydroxyethyl)thiamine diphosphate. Pyruvate + Thiamin diphosphate <=> 2-(alpha-Hydroxyethyl)thiamine diphosphate + CO2 (R00014, EC 1.2.4.1). Catalysed by pyruvate dehydrogenase E1 component subunit alpha: pdhA (DBT49_0002545); pyruvate dehydrogenase E1 component subunit beta: DBT49_0002550.
2) 2-(alpha-Hydroxyethyl)thiamine diphosphate + Enzyme N6-(lipoyl)lysine <=> [Dihydrolipoyllysine-residue acetyltransferase] S-acetyldihydrolipoyllysine + Thiamin diphosphate (R03270, EC 1.2.4.1). Catalysed by pyruvate dehydrogenase E1 component subunit alpha: pdhA; pyruvate dehydrogenase E1 component subunit beta: DBT49_0002550.
3) [Dihydrolipoyllysine-residue acetyltransferase] S-acetyldihydrolipoyllysine <=> Acetyl-CoA + Enzyme N6-(dihydrolipoyl)lysine. Acetyl-CoA + Enzyme N6-(dihydrolipoyl)lysine <=> CoA + [Dihydrolipoyllysine-residue acetyltransferase] S-acetyldihydrolipoyllysine (R02569, EC 2.3.1.12). Catalysed by pyruvate dehydrogenase E2 component (dihydrolipoyllysine-residue acetyltransferase): DBT49_0002555, DBT49_0002940.
Alternative to steps 1-3: Pyruvate => Acetyl-CoA. Pyruvate + CoA + NAD+ <=> Acetyl-CoA + CO2 + NADH + H+ (R00209, EC 1.2.1.104). Catalysed by pyruvate dehydrogenase E1 component subunit alpha: pdhA; pyruvate dehydrogenase E1 component subunit beta: DBT49_0002550; dihydrolipoyl dehydrogenase: lpdA (DBT49_0002560), DBT49_0002925, lpdA (DBT49_0009695); pyruvate dehydrogenase E2 component (dihydrolipoyllysine-residue acetyltransferase): DBT49_0002555, DBT49_0002940.
4) Enzyme N6-(dihydrolipoyl)lysine <=> Enzyme N6-(lipoyl)lysine. Enzyme N6-(dihydrolipoyl)lysine + NAD+ <=> Enzyme N6-(lipoyl)lysine + NADH + H+ (R07618, EC 1.8.1.4). Catalysed by dihydrolipoyl dehydrogenase: lpdA, DBT49_0002925.

[Reaction sequence 2]
1) Acetyl-CoA <=> Acetyl phosphate. Acetyl-CoA + Orthophosphate <=> CoA + Acetyl phosphate (R00230, EC 2.3.1.8). Catalysed by phosphate acetyltransferase: pta (DBT49_0006925).
2) Acetyl phosphate <=> Acetate. ATP + Acetate <=> ADP + Acetyl phosphate (R00315, EC 2.7.2.1). Catalysed by acetate kinase: DBT49_0005760.

[Reaction sequence 3 (genes listed for only part of it)]
1) Phosphoenolpyruvate => Oxaloacetate. Orthophosphate + Oxaloacetate <=> H2O + Phosphoenolpyruvate + CO2 (R00345, EC 4.1.1.31). Catalysed by phosphoenolpyruvate carboxylase: ppc (DBT49_0009455).
2) Oxaloacetate <=> (S)-Malate. Reaction R00343.
3) (S)-Malate <=> Pyruvate + CO2. Reaction R00216.
4) Pyruvate <=> Phosphoenolpyruvate. ATP + Pyruvate + Orthophosphate <=> AMP + Phosphoenolpyruvate + Diphosphate (R00206, EC 2.7.9.1). Catalysed by pyruvate, orthophosphate dikinase: ppdK (DBT49_0000450).

[Further reactions]
Phosphoenolpyruvate => Pyruvate. ATP + Pyruvate <=> ADP + Phosphoenolpyruvate (R00200, EC 2.7.1.40). Catalysed by pyruvate kinase: pyk (DBT49_0003935).
Pyruvate => Acetyl phosphate. Pyruvate + Orthophosphate + Oxygen <=> Acetyl phosphate + Hydrogen peroxide + CO2 (R00207, EC 1.2.3.3). Catalysed by pyruvate oxidase: spxB (DBT49_0006695).
Acetyl phosphate => Acetate. Acetyl phosphate + H2O <=> Acetate + Orthophosphate (R00317, EC 3.6.1.7). Catalysed by acylphosphatase: DBT49_0003540.
Acetyl-CoA => Acetoacetyl-CoA. 2 Acetyl-CoA <=> CoA + Acetoacetyl-CoA (R00238, EC 2.3.1.9). Catalysed by acetyl-CoA C-acetyltransferase: DBT49_0004860.
Pyruvate => Oxaloacetate. ATP + Pyruvate + HCO3- <=> ADP + Orthophosphate + Oxaloacetate (R00344, EC 6.4.1.1). Catalysed by pyruvate carboxylase: DBT49_0002615.
Acetyl-CoA => Malonyl-CoA. ATP + Acetyl-CoA + HCO3- <=> ADP + Orthophosphate + Malonyl-CoA (R00742, EC 6.4.1.2). Catalysed by acetyl-CoA carboxylase, biotin carboxylase subunit: accC (DBT49_0005615); acetyl-CoA carboxylase carboxyl transferase subunit alpha: accA (DBT49_0005605); acetyl-CoA carboxylase carboxyl transferase subunit beta: accD (DBT49_0005610); acetyl-CoA carboxylase biotin carboxyl carrier protein: accB (DBT49_0005625).
Acetyl-CoA <=> Acetate. Acetyl-CoA + Propanoate <=> Acetate + Propanoyl-CoA (R00928, EC 2.8.3.1). Catalysed by propionate CoA-transferase: DBT49_0004855.
(R)-Lactate <=> Pyruvate. (R)-Lactate + NAD+ <=> Pyruvate + NADH + H+ (R00704, EC 1.1.1.28). Catalysed by D-lactate dehydrogenase: DBT49_0001035, DBT49_0007415.
(R)-Lactate => Pyruvate. (R)-Lactate + 2 NAD+ + 2 Reduced ferredoxin <=> Pyruvate + 2 NADH + 2 Oxidized ferredoxin (R13049, EC 1.1.1.436). Catalysed by lactate dehydrogenase (NAD+,ferredoxin) subunit LctD: DBT49_0000015.
Phosphoenolpyruvate => Pyruvate. Nucleoside triphosphate + Pyruvate <=> NDP + Phosphoenolpyruvate (R02320, EC 2.7.1.40). Catalysed by pyruvate kinase: pyk.
(S)-Lactate <=> Pyruvate. (S)-Lactate + NAD+ <=> Pyruvate + NADH + H+ (R00703, EC 1.1.1.27). Catalysed by L-lactate dehydrogenase: DBT49_0005765, DBT49_0007470.
(S)-Lactate => Pyruvate. (S)-Lactate + 2 NAD+ + 2 Reduced ferredoxin <=> Pyruvate + 2 NADH + 2 Oxidized ferredoxin (R13050, EC 1.1.1.436). Catalysed by lactate dehydrogenase (NAD+,ferredoxin) subunit LctD: DBT49_0000015.
Acetaldehyde <=> Acetyl-CoA. Acetaldehyde + CoA + NAD+ <=> Acetyl-CoA + NADH + H+ (R00228, EC 1.2.1.10). Catalysed by acetaldehyde dehydrogenase / alcohol dehydrogenase: adhE (DBT49_0000365).
Acetaldehyde <=> Acetate. Acetaldehyde + NAD+ + H2O <=> Acetate + NADH + H+ (R00710, EC 1.2.1.3). Catalysed by aldehyde dehydrogenase (NAD+): DBT49_0001175, DBT49_0004980.
Ethanol <=> Acetaldehyde. Ethanol + NAD+ <=> Acetaldehyde + NADH + H+ (R00754, EC 1.1.1.1). Catalysed by acetaldehyde dehydrogenase / alcohol dehydrogenase: adhE.
(R)-S-Lactoylglutathione => (R)-Lactate. (R)-S-Lactoylglutathione + H2O <=> Glutathione + (R)-Lactate (R01736, EC 3.1.2.6). Catalysed by hydroxyacylglutathione hydrolase: DBT49_0005285.
(R)-S-Lactoylglutathione <=> Methylglyoxal. (R)-S-Lactoylglutathione <=> Glutathione + Methylglyoxal (R02530, EC 4.4.1.5). Catalysed by lactoylglutathione lyase: DBT49_0004715.

This pathway is Pyruvate metabolism - Aerococcus mictus.
KEGG pathway amit00620
Class: Metabolism > Carbohydrate metabolism

[Modules complete in this genome]
Phosphate acetyltransferase-acetate kinase pathway, acetyl-CoA => acetate (M00579)
Pyruvate oxidation, pyruvate => acetyl-CoA (M00307)
